Clusters of the STRING functional association network
Organism: Sus scrofa
Each line gives the genes, then the name.

LYRM1, ANTKMT, MBLAC2, SMIM26, FMC1, LOC100521350, TMEM104, RMDN3, CCDC32, LYRM9, ZFP92, OXLD1, ETFRF1 -> Mixed, incl. Complex 1 LYR protein domain, and Oxidoreductase-like, N-terminal
ANTKMT, MBLAC2, SMIM26, LOC100521350, TMEM104, RMDN3, OXLD1 -> Mixed, incl. Oxidoreductase-like, N-terminal, and N-lysine methyltransferase FAM173A/B
CCDC196, TAGAP, SIX6, IFNE, SLC24A2, F1S1H9_PIG, CABLES2, VAX2, LZTS1, PHYHIP, LOC100154312, VAX1, ACCSL, RBBP8NL, PRRG3, TCF23, NLRP13, TMEM181, TATDN1, ST8SIA3, SLC26A10, PLAC1, A0A287AXM5_PIG, LOC102165734, HELT, DEFB112, VMAC, TAL2, CDADC1, A0A5G2QIQ2_PIG, LOC100736607, PHACTR4, LOC100523167, LOC110258737, A0A5G2RF30_PIG, TCF24, DMRTC2, LOC110258240, MID1, LOC110258241 -> Mostly uncharacterized, incl. Glycocalyx, and RNA polymerase II intronic transcription regulatory region sequence-specific DNA binding
CCDC196, TAGAP, SIX6, IFNE, SLC24A2, CABLES2, VAX2, LZTS1, PHYHIP, VAX1, ACCSL, RBBP8NL, TCF23, NLRP13, TMEM181, ST8SIA3, SLC26A10, PLAC1, HELT, DEFB112, TAL2, CDADC1, LOC100736607, PHACTR4, A0A5G2RF30_PIG, DMRTC2, MID1 -> Mostly uncharacterized, incl. RNA polymerase II intronic transcription regulatory region sequence-specific DNA binding, and Hairy Orange
SIX6, IFNE, CABLES2, VAX2, LZTS1, VAX1, ACCSL, RBBP8NL, TCF23, NLRP13, ST8SIA3, HELT, DEFB112, TAL2, CDADC1, PHACTR4, DMRTC2 -> Mostly uncharacterized, incl. RNA polymerase II intronic transcription regulatory region sequence-specific DNA binding, and Hairy Orange
IFNE, CABLES2, LZTS1, ACCSL, RBBP8NL, TCF23, NLRP13, ST8SIA3, DEFB112, CDADC1, DMRTC2 -> Mostly uncharacterized, incl. DNA endonuclease RBBP8-like, and Deoxycytidylate deaminase domain
IFNE, LZTS1, ACCSL, ST8SIA3, DEFB112 -> Mixed, incl. Leucine zipper putative tumor suppressor, and Protein sialylation
SIX6, VAX2, VAX1, HELT, TAL2, PHACTR4 -> Mixed, incl. RNA polymerase II intronic transcription regulatory region sequence-specific DNA binding, and Hairy Orange
SNRPA, LUC7L, PRPF40B, SNRNP70, A0A287AVU1_PIG, RBM25, LOC102162486, SNRPC -> Prespliceosome, and PWI domain superfamily
CCDC196, TAGAP, SLC24A2, PHYHIP, TMEM181, SLC26A10, LOC100736607 -> Mixed, incl. Wnt-binding factor required for Wnt secretion, and Phytanoyl-CoA hydroxylase-interacting protein-like
F1S1H9_PIG, LOC100154312, PRRG3, TATDN1, A0A287AXM5_PIG, LOC102165734, VMAC, LOC110258737, TCF24, LOC110258240, LOC110258241 -> Mixed, incl. Glycocalyx, and Type III intermediate filament
F1S1H9_PIG, LOC100154312, PRRG3, TATDN1, A0A287AXM5_PIG, TCF24 -> Mixed, incl. Glycocalyx, and TatD related DNase
CABLES1, C16orf90, SORCS3, ATRNL1, H1-8, TMEM108, RADX, FIBP, TBC1D16, GCKR, I3LSU6_PIG, APEX2, HK3, BLK, SNX29, SH3PXD2A, WFDC11, A0A287A7T3_PIG, PLCXD3, MPC1L, ADAM12, EFEMP1, ZNF488, TMEM64, CCDC121, ERC2, ZG16B, TAFA1, ZNF512, KHK, GPR35, NKAIN2, MPC2, MPC1, WDR64 -> Mostly uncharacterized, incl. Mitochondrial pyruvate carrier, and Response to fructose
CABLES1, C16orf90, SORCS3, ATRNL1, H1-8, TMEM108, FIBP, TBC1D16, I3LSU6_PIG, APEX2, SNX29, SH3PXD2A, WFDC11, A0A287A7T3_PIG, PLCXD3, ADAM12, EFEMP1, ZNF488, TMEM64, ERC2, ZG16B, TAFA1, GPR35, NKAIN2, WDR64 -> Mostly uncharacterized, incl. Invadopodia formation, and Linker histone H1/H5, domain H15
SORCS3, ATRNL1, TMEM108, TBC1D16, APEX2, SNX29, SH3PXD2A, PLCXD3, ADAM12, ZNF488, TMEM64, ERC2, TAFA1, GPR35, NKAIN2, WDR64 -> Mostly uncharacterized, incl. Invadopodia formation, and AP endonuclease 1, binding site
TMEM108, TBC1D16, SNX29, SH3PXD2A, PLCXD3, ADAM12, ZNF488, TAFA1 -> Mixed, incl. Invadopodia formation, and Chemokine-like protein TAFA
C16orf90, H1-8, I3LSU6_PIG, WFDC11, A0A287A7T3_PIG -> Linker histone H1/H5, domain H15, and Bax inhibitor 1-related
RADX, GCKR, HK3, BLK, CCDC121, ZNF512 -> Mixed, incl. Gamma-glutamyl-peptidase activity, and SIS domain
CSDC2, RHCG, ZNF839, PADI6, GALNT1, OOEP, MORC1, RENBP, MPPED2, SESTD1, CDX4, MBOAT2, I3L6Y1_PIG, PJA2, TRAT1, NIBAN1, SH2D1B, A0A286ZMV5_PIG, PET100, FAM234B, PCDH18, LETMD1, SSNA1, CIP2A, ZAR1L, NPM2, DACT1, LRRC17, RIPPLY1, C13H3orf56, LOC110259820, CLEC4G, DZIP3, A0A5G2RGZ8_PIG, PCP2, MCEMP1, LRRC61, ZBED3, NLRP5 -> Mostly uncharacterized, incl. Subcortical maternal complex, and Dapper
CSDC2, RHCG, GALNT1, MORC1, RENBP, MPPED2, SESTD1, MBOAT2, PJA2, TRAT1, SH2D1B, PET100, FAM234B, LETMD1, SSNA1, CIP2A, DACT1, LRRC17, CLEC4G, DZIP3, PCP2, MCEMP1 -> Mostly uncharacterized, incl. Dapper, and Protein FAM234
CSDC2, RHCG, GALNT1, RENBP, MPPED2, SESTD1, MBOAT2, PJA2, FAM234B, LETMD1, SSNA1, DACT1, LRRC17 -> Mostly uncharacterized, incl. Dapper, and Protein FAM234
CSDC2, GALNT1, MPPED2, MBOAT2, PJA2, FAM234B, LETMD1 -> Mixed, incl. Protein FAM234, and LETM1/MDM38-like
RHCG, RENBP, SESTD1, SSNA1, DACT1, LRRC17 -> Mixed, incl. Dapper, and Axon arborization
MORC1, TRAT1, SH2D1B, CIP2A, DZIP3 -> Mixed, incl. DNA hypermethylation, and SHP2-interacting transmembrane adaptor protein, SIT
ZNF839, PADI6, OOEP, CDX4, I3L6Y1_PIG, NIBAN1, A0A286ZMV5_PIG, PCDH18, ZAR1L, NPM2, RIPPLY1, LOC110259820, A0A5G2RGZ8_PIG, LRRC61, ZBED3, NLRP5 -> Mixed, incl. Subcortical maternal complex, and Niban-like
PADI6, OOEP, I3L6Y1_PIG, A0A286ZMV5_PIG, NPM2, LOC110259820, A0A5G2RGZ8_PIG, LRRC61, ZBED3, NLRP5 -> Mixed, incl. Subcortical maternal complex, and PLAC1 family
PADI6, OOEP, I3L6Y1_PIG, NPM2, NLRP5 -> Subcortical maternal complex, and Nucleoplasmin family
ZNF839, CDX4, NIBAN1, PCDH18, ZAR1L, RIPPLY1 -> Mixed, incl. Niban-like, and Ripply family
MDFI, CCDC107, PBXIP1, CCDC158, CCDC188, TMEM236, FBXO40, PLEKHG2, CNKSR1, I3LPG1_PIG, ALMS1, RBIS, LOC100525227, LOC100152824, ZMYM1, TXLNB, LOC100521825, KLF9, FYB2, A0A287BRI2_PIG, SLC39A7, CAPSL, IL-15L, A0A5G2QHK5_PIG, SLAMF7, ZNF783, OTOS, MASTL, LOC100515209, ENSA, SPATS2 -> Mostly uncharacterized, incl. MHC class I receptor activity, and Negative regulation of protein dephosphorylation
MDFI, CCDC158, CCDC188, TMEM236, FBXO40, ALMS1, RBIS, TXLNB, LOC100521825, KLF9, SLC39A7, CAPSL, A0A5G2QHK5_PIG, SLAMF7, ZNF783, OTOS, MASTL, ENSA -> Mixed, incl. Negative regulation of protein dephosphorylation, and ALMS motif
MDFI, CCDC158, TMEM236, FBXO40, ALMS1, TXLNB, KLF9, SLC39A7, CAPSL, SLAMF7, ZNF783, MASTL -> Mostly uncharacterized, incl. ALMS motif, and TRAF-like zinc-finger
CCDC158, TMEM236, ALMS1, TXLNB, MASTL -> Mixed, incl. ALMS motif, and Taxilin family
MDFI, FBXO40, KLF9, CAPSL, SLAMF7 -> Mixed, incl. TRAF-like zinc-finger, and Response to cortisol
DHX16, CDC5L, BUD31, DHX15, TFIP11, PPRC1, CCDC12, PRPF19, LRRC51, CWC22, PPIL3, CWC27, SLU7, DHX8, SNW1, GCFC2, RBM22, PRPF18, CWF19L2, GPKOW, AQR, CWC25, CDC40, LOC102162880, WDR25, PPIL1, PPIL2, SYF2, DHX38, RNF113A, CWC15, DHX35, YJU2, SRRM3, CRNKL1, XAB2 -> Mixed, incl. U2-type catalytic step 2 spliceosome, and post-mRNA release spliceosomal complex
CCDC107, PBXIP1, PLEKHG2, CNKSR1, I3LPG1_PIG, LOC100525227, LOC100152824, ZMYM1, FYB2, A0A287BRI2_PIG, IL-15L, LOC100515209, SPATS2 -> Mixed, incl. MHC class I receptor activity, and SPATS2-like
CCDC107, PBXIP1, CNKSR1, I3LPG1_PIG, ZMYM1, FYB2, A0A287BRI2_PIG -> Mixed, incl. CRIC domain, and MHC class I receptor activity
CDC5L, BUD31, DHX15, TFIP11, PRPF19, LRRC51, CWC22, SLU7, DHX8, SNW1, GCFC2, RBM22, PRPF18, CWF19L2, AQR, CWC25, CDC40, LOC102162880, WDR25, PPIL1, SYF2, DHX38, CWC15, DHX35, YJU2, SRRM3, CRNKL1, XAB2 -> U2-type catalytic step 2 spliceosome, and post-mRNA release spliceosomal complex
TNS2, TAPBPL, GALNT16, STARD6, DLC1, PRR14, GMCL1, STARD13, KCTD9, PCNX3, TNS3, TOM1L1, HLF, LDAH, LOC100621260, I3LN83_PIG, FBXL19, CAMKV, STARD4, TMEM159, PIRT, STARD10, TXNDC16, A0A287AAB7_PIG, TTC39A, STARD8, PRSS53, USHBP1, NFE2L1, TMEM8B, A0A287AYW1_PIG, LOC110257676, NIPAL2, KPNA6, A0A5G2QAM2_PIG, OSBPL7, ZNF672, TMIGD1, STARD9, ZBTB25, STXBP4, PCTP -> Mixed, incl. START domain, and Germ cell-less protein-like
TNS2, STARD6, DLC1, GMCL1, STARD13, KCTD9, PCNX3, TNS3, TOM1L1, HLF, LOC100621260, I3LN83_PIG, STARD4, TMEM159, PIRT, STARD10, TXNDC16, A0A287AAB7_PIG, TTC39A, STARD8, USHBP1, A0A287AYW1_PIG, LOC110257676, NIPAL2, KPNA6, A0A5G2QAM2_PIG, TMIGD1, STARD9, ZBTB25, STXBP4, PCTP -> Mixed, incl. START domain, and Germ cell-less protein-like
CDC5L, BUD31, PRPF19, CWC22, SLU7, DHX8, SNW1, RBM22, PRPF18, AQR, CWC25, CDC40, LOC102162880, WDR25, SYF2, DHX38, CWC15, DHX35, YJU2, SRRM3, CRNKL1, XAB2 -> U2-type catalytic step 2 spliceosome, and Spliceosomal conformational changes to generate catalytic conformation
